Organism: Lachnellula willkommii. Proteins placed by automatic annotation (unreviewed entries).

Sub-pathway: L-methionine from S-methyl-5-thio-alpha-D-ribose 1-phosphate
Step 2 of 6: methylthioribulose 1-phosphate dehydratase (EC 4.2.1.109). Genes: mde1 (LAWI1_G000015, A0A559MNL3)
  5-(methylsulfanyl)-D-ribulose 1-phosphate = 5-methylsulfanyl-2,3-dioxopentyl phosphate + H2O [RHEA:15549]

Pathway: L-methionine biosynthesis via salvage pathway (amino-acid biosynthesis) in Lachnellula willkommii.
